A KEGG organism pathway
Organism: Nocardia asteroides (Prokaryotes > Bacteria > Actinomycetota > Nocardia)
The steps and any description are KEGG's general ones. This genome's genes are matched to them by orthology.

Reaction sequence 1:
1. Palmitoyl-CoA => trans-Hexadec-2-enoyl-CoA. Palmitoyl-CoA + FAD <=> trans-Hexadec-2-enoyl-CoA + FADH2 (R01279, EC 1.3.3.6, 1.3.8.7, 1.3.8.8). Catalysed by acyl-CoA oxidase: NCTC11293_03719; acyl-CoA dehydrogenase: NCTC11293_00312, bbsG_1 (NCTC11293_01209), bbsG_3 (NCTC11293_01397), NCTC11293_02470, NCTC11293_02926, bbsG_4 (NCTC11293_03149), NCTC11293_03179, bbsG_5 (NCTC11293_03740), NCTC11293_04096, NCTC11293_04180, bbsG_6 (NCTC11293_04605), NCTC11293_05260, NCTC11293_05727; long-chain-acyl-CoA dehydrogenase: NCTC11293_02041, NCTC11293_04450.
2. trans-Hexadec-2-enoyl-CoA <=> (S)-3-Hydroxyhexadecanoyl-CoA. (S)-3-Hydroxyhexadecanoyl-CoA <=> trans-Hexadec-2-enoyl-CoA + H2O (R04738, EC 4.2.1.17). Catalysed by enoyl-CoA hydratase: echA8_4 (NCTC11293_01921), echA8_6 (NCTC11293_04091), NCTC11293_05574; 3-hydroxyacyl-CoA dehydrogenase / enoyl-CoA hydratase / 3-hydroxybutyryl-CoA epimerase: fadB_1 (NCTC11293_01030), fadJ (NCTC11293_04089).
3. (S)-3-Hydroxyhexadecanoyl-CoA <=> 3-Oxopalmitoyl-CoA. (S)-3-Hydroxyhexadecanoyl-CoA + NAD+ <=> 3-Oxopalmitoyl-CoA + NADH + H+ (R04737, EC 1.1.1.35). Catalysed by 3-hydroxyacyl-CoA dehydrogenase: paaH_2 (NCTC11293_05196); 3-hydroxyacyl-CoA dehydrogenase / enoyl-CoA hydratase / 3-hydroxybutyryl-CoA epimerase: fadB_1, fadJ.
4. 3-Oxopalmitoyl-CoA <=> Tetradecanoyl-CoA + Acetyl-CoA. Tetradecanoyl-CoA + Acetyl-CoA <=> CoA + 3-Oxopalmitoyl-CoA (R03991, EC 2.3.1.16). Catalysed by acetyl-CoA acyltransferase: fadA_1 (NCTC11293_00595), pcaF_2 (NCTC11293_01770), pcaF_3 (NCTC11293_03535), fadA_4 (NCTC11293_03554), fadI_3 (NCTC11293_04380).
5. Tetradecanoyl-CoA => trans-Tetradec-2-enoyl-CoA. Tetradecanoyl-CoA + FAD <=> trans-Tetradec-2-enoyl-CoA + FADH2 (R03990, EC 1.3.3.6, 1.3.8.7, 1.3.8.8). Catalysed by acyl-CoA oxidase: NCTC11293_03719; acyl-CoA dehydrogenase: NCTC11293_00312, bbsG_1, bbsG_3, NCTC11293_02470, NCTC11293_02926, bbsG_4, NCTC11293_03179, bbsG_5, NCTC11293_04096, NCTC11293_04180, bbsG_6, NCTC11293_05260, NCTC11293_05727; long-chain-acyl-CoA dehydrogenase: NCTC11293_02041, NCTC11293_04450.
6. trans-Tetradec-2-enoyl-CoA <=> (S)-3-Hydroxytetradecanoyl-CoA. (S)-3-Hydroxytetradecanoyl-CoA <=> trans-Tetradec-2-enoyl-CoA + H2O (R04740, EC 4.2.1.17). Catalysed by enoyl-CoA hydratase: echA8_4, echA8_6, NCTC11293_05574; 3-hydroxyacyl-CoA dehydrogenase / enoyl-CoA hydratase / 3-hydroxybutyryl-CoA epimerase: fadB_1, fadJ.
7. (S)-3-Hydroxytetradecanoyl-CoA <=> 3-Oxotetradecanoyl-CoA. (S)-3-Hydroxytetradecanoyl-CoA + NAD+ <=> 3-Oxotetradecanoyl-CoA + NADH (R04739, EC 1.1.1.35). Catalysed by 3-hydroxyacyl-CoA dehydrogenase: paaH_2; 3-hydroxyacyl-CoA dehydrogenase / enoyl-CoA hydratase / 3-hydroxybutyryl-CoA epimerase: fadB_1, fadJ.
8. 3-Oxotetradecanoyl-CoA <=> Lauroyl-CoA + Acetyl-CoA. Lauroyl-CoA + Acetyl-CoA <=> CoA + 3-Oxotetradecanoyl-CoA (R03858, EC 2.3.1.16). Catalysed by acetyl-CoA acyltransferase: fadA_1, pcaF_2, pcaF_3, fadA_4, fadI_3.
9. Lauroyl-CoA => 2-trans-Dodecenoyl-CoA. Lauroyl-CoA + FAD <=> 2-trans-Dodecenoyl-CoA + FADH2 (R03857, EC 1.3.3.6, 1.3.8.7, 1.3.8.8). Catalysed by acyl-CoA oxidase: NCTC11293_03719; acyl-CoA dehydrogenase: NCTC11293_00312, bbsG_1, bbsG_3, NCTC11293_02470, NCTC11293_02926, bbsG_4, NCTC11293_03179, bbsG_5, NCTC11293_04096, NCTC11293_04180, bbsG_6, NCTC11293_05260, NCTC11293_05727; long-chain-acyl-CoA dehydrogenase: NCTC11293_02041, NCTC11293_04450.
10. 2-trans-Dodecenoyl-CoA <=> (S)-3-Hydroxydodecanoyl-CoA. (S)-3-Hydroxydodecanoyl-CoA <=> 2-trans-Dodecenoyl-CoA + H2O (R04170, EC 4.2.1.17). Catalysed by enoyl-CoA hydratase: echA8_4, echA8_6, NCTC11293_05574; 3-hydroxyacyl-CoA dehydrogenase / enoyl-CoA hydratase / 3-hydroxybutyryl-CoA epimerase: fadB_1, fadJ.
11. (S)-3-Hydroxydodecanoyl-CoA <=> 3-Oxododecanoyl-CoA. (S)-3-Hydroxydodecanoyl-CoA + NAD+ <=> 3-Oxododecanoyl-CoA + NADH + H+ (R04741, EC 1.1.1.35). Catalysed by 3-hydroxyacyl-CoA dehydrogenase: paaH_2; 3-hydroxyacyl-CoA dehydrogenase / enoyl-CoA hydratase / 3-hydroxybutyryl-CoA epimerase: fadB_1, fadJ.
12. 3-Oxododecanoyl-CoA <=> Decanoyl-CoA + Acetyl-CoA. Decanoyl-CoA + Acetyl-CoA <=> CoA + 3-Oxododecanoyl-CoA (R04742, EC 2.3.1.16). Catalysed by acetyl-CoA acyltransferase: fadA_1, pcaF_2, pcaF_3, fadA_4, fadI_3.
13. Decanoyl-CoA => trans-Dec-2-enoyl-CoA. Decanoyl-CoA + FAD <=> trans-Dec-2-enoyl-CoA + FADH2 (R04754, EC 1.3.3.6, 1.3.8.7, 1.3.8.8). Catalysed by acyl-CoA oxidase: NCTC11293_03719; acyl-CoA dehydrogenase: NCTC11293_00312, bbsG_1, bbsG_3, NCTC11293_02470, NCTC11293_02926, bbsG_4, NCTC11293_03179, bbsG_5, NCTC11293_04096, NCTC11293_04180, bbsG_6, NCTC11293_05260, NCTC11293_05727; long-chain-acyl-CoA dehydrogenase: NCTC11293_02041, NCTC11293_04450.
14. trans-Dec-2-enoyl-CoA <=> (S)-Hydroxydecanoyl-CoA. (S)-Hydroxydecanoyl-CoA <=> trans-Dec-2-enoyl-CoA + H2O (R04744, EC 4.2.1.17). Catalysed by enoyl-CoA hydratase: echA8_4, echA8_6, NCTC11293_05574; 3-hydroxyacyl-CoA dehydrogenase / enoyl-CoA hydratase / 3-hydroxybutyryl-CoA epimerase: fadB_1, fadJ.
15. (S)-Hydroxydecanoyl-CoA <=> 3-Oxodecanoyl-CoA. (S)-Hydroxydecanoyl-CoA + NAD+ <=> 3-Oxodecanoyl-CoA + NADH + H+ (R04743, EC 1.1.1.35). Catalysed by 3-hydroxyacyl-CoA dehydrogenase: paaH_2.
16. 3-Oxodecanoyl-CoA <=> Octanoyl-CoA + Acetyl-CoA. Octanoyl-CoA + Acetyl-CoA <=> CoA + 3-Oxodecanoyl-CoA (R03778, EC 2.3.1.16). Catalysed by acetyl-CoA acyltransferase: fadA_1, pcaF_2, pcaF_3, fadA_4, fadI_3.
17. Octanoyl-CoA => trans-Oct-2-enoyl-CoA. Octanoyl-CoA + FAD <=> trans-Oct-2-enoyl-CoA + FADH2 (R03777, EC 1.3.3.6, 1.3.8.7, 1.3.8.8). Catalysed by acyl-CoA oxidase: NCTC11293_03719; acyl-CoA dehydrogenase: NCTC11293_00312, bbsG_1, bbsG_3, NCTC11293_02470, NCTC11293_02926, bbsG_4, NCTC11293_03179, bbsG_5, NCTC11293_04096, NCTC11293_04180, bbsG_6, NCTC11293_05260, NCTC11293_05727; long-chain-acyl-CoA dehydrogenase: NCTC11293_02041, NCTC11293_04450.
18. trans-Oct-2-enoyl-CoA <=> (S)-3-Hydroxyoctanoyl-CoA. (S)-3-Hydroxyoctanoyl-CoA <=> trans-Oct-2-enoyl-CoA + H2O (R04746, EC 4.2.1.17). Catalysed by enoyl-CoA hydratase: echA8_4, echA8_6, NCTC11293_05574; 3-hydroxyacyl-CoA dehydrogenase / enoyl-CoA hydratase / 3-hydroxybutyryl-CoA epimerase: fadB_1, fadJ.
19. (S)-3-Hydroxyoctanoyl-CoA <=> 3-Oxooctanoyl-CoA. (S)-3-Hydroxyoctanoyl-CoA + NAD+ <=> 3-Oxooctanoyl-CoA + NADH + H+ (R04745, EC 1.1.1.35). Catalysed by 3-hydroxyacyl-CoA dehydrogenase: paaH_2; 3-hydroxyacyl-CoA dehydrogenase / enoyl-CoA hydratase / 3-hydroxybutyryl-CoA epimerase: fadB_1, fadJ.
20. 3-Oxooctanoyl-CoA <=> Hexanoyl-CoA + Acetyl-CoA. Hexanoyl-CoA + Acetyl-CoA <=> CoA + 3-Oxooctanoyl-CoA (R04747, EC 2.3.1.16). Catalysed by acetyl-CoA acyltransferase: fadA_1, pcaF_2, pcaF_3, fadA_4, fadI_3.
21. Hexanoyl-CoA => trans-Hex-2-enoyl-CoA. Hexanoyl-CoA + FAD <=> trans-Hex-2-enoyl-CoA + FADH2 (R04751, EC 1.3.3.6, 1.3.8.7, 1.3.8.8). Catalysed by acyl-CoA oxidase: NCTC11293_03719; acyl-CoA dehydrogenase: NCTC11293_00312, bbsG_1, bbsG_3, NCTC11293_02470, NCTC11293_02926, bbsG_4, NCTC11293_03179, bbsG_5, NCTC11293_04096, NCTC11293_04180, bbsG_6, NCTC11293_05260, NCTC11293_05727; long-chain-acyl-CoA dehydrogenase: NCTC11293_02041, NCTC11293_04450.
22. trans-Hex-2-enoyl-CoA <=> (S)-Hydroxyhexanoyl-CoA. (S)-Hydroxyhexanoyl-CoA <=> trans-Hex-2-enoyl-CoA + H2O (R04749, EC 4.2.1.17). Catalysed by enoyl-CoA hydratase: echA8_4, echA8_6, NCTC11293_05574; 3-hydroxyacyl-CoA dehydrogenase / enoyl-CoA hydratase / 3-hydroxybutyryl-CoA epimerase: fadB_1, fadJ.
23. (S)-Hydroxyhexanoyl-CoA <=> 3-Oxohexanoyl-CoA. (S)-Hydroxyhexanoyl-CoA + NAD+ <=> 3-Oxohexanoyl-CoA + NADH + H+ (R04748, EC 1.1.1.35). Catalysed by 3-hydroxyacyl-CoA dehydrogenase: paaH_2; 3-hydroxyacyl-CoA dehydrogenase / enoyl-CoA hydratase / 3-hydroxybutyryl-CoA epimerase: fadB_1, fadJ.
24. 3-Oxohexanoyl-CoA <=> Butanoyl-CoA + Acetyl-CoA. Acetyl-CoA + Butanoyl-CoA <=> CoA + 3-Oxohexanoyl-CoA (R01177, EC 2.3.1.16, 2.3.1.9). Catalysed by acetyl-CoA C-acetyltransferase: fadI_1 (NCTC11293_00505), NCTC11293_00666, fadA_2 (NCTC11293_01029), pcaF_1 (NCTC11293_01261), fadA_3 (NCTC11293_01278), NCTC11293_01282, NCTC11293_01962, thlA_1 (NCTC11293_03263), bktB (NCTC11293_03312), fadA_5 (NCTC11293_04090), thlA_2 (NCTC11293_06195); acetyl-CoA acyltransferase: fadA_1, pcaF_2, pcaF_3, fadA_4, fadI_3.
25. Butanoyl-CoA => Crotonoyl-CoA. Butanoyl-CoA + FAD <=> FADH2 + Crotonoyl-CoA (R01175, EC 1.3.3.6, 1.3.8.7). Catalysed by acyl-CoA oxidase: NCTC11293_03719; acyl-CoA dehydrogenase: NCTC11293_00312, bbsG_1, bbsG_3, NCTC11293_02470, NCTC11293_02926, bbsG_4, NCTC11293_03179, bbsG_5, NCTC11293_04096, NCTC11293_04180, bbsG_6, NCTC11293_05260, NCTC11293_05727.
26. Crotonoyl-CoA <=> (S)-3-Hydroxybutanoyl-CoA. (S)-3-Hydroxybutanoyl-CoA <=> Crotonoyl-CoA + H2O (R03026, EC 4.2.1.17). Catalysed by enoyl-CoA hydratase: echA8_4, echA8_6, NCTC11293_05574; 3-hydroxyacyl-CoA dehydrogenase / enoyl-CoA hydratase / 3-hydroxybutyryl-CoA epimerase: fadB_1, fadJ.
27. (S)-3-Hydroxybutanoyl-CoA <=> Acetoacetyl-CoA. (S)-3-Hydroxybutanoyl-CoA + NAD+ <=> Acetoacetyl-CoA + NADH + H+ (R01975, EC 1.1.1.35). Catalysed by 3-hydroxyacyl-CoA dehydrogenase: paaH_2; 3-hydroxyacyl-CoA dehydrogenase / enoyl-CoA hydratase / 3-hydroxybutyryl-CoA epimerase: fadB_1, fadJ.
28. Acetoacetyl-CoA <=> Acetyl-CoA. 2 Acetyl-CoA <=> CoA + Acetoacetyl-CoA (R00238, EC 2.3.1.16, 2.3.1.9). Catalysed by acetyl-CoA C-acetyltransferase: fadI_1, NCTC11293_00666, fadA_2, pcaF_1, fadA_3, NCTC11293_01282, NCTC11293_01962, thlA_1, bktB, fadA_5, thlA_2; acetyl-CoA acyltransferase: fadA_1, pcaF_2, pcaF_3, fadA_4, fadI_3.

Further reactions:
- Hexadecanoic acid <=> Palmitoyl-CoA. ATP + Hexadecanoic acid + CoA <=> AMP + Palmitoyl-CoA + Diphosphate (R01280, EC 6.2.1.3). Catalysed by long-chain-fatty-acid---CoA ligase: fadD_2 (NCTC11293_01286), fadD_4 (NCTC11293_03450), NCTC11293_03995, fadD_7 (NCTC11293_04202), fadD_8 (NCTC11293_04449), NCTC11293_04626, NCTC11293_06011.
- (S)-3-Hydroxybutanoyl-CoA <=> (R)-3-Hydroxybutanoyl-CoA (R03276, EC 5.1.2.3). Catalysed by 3-hydroxyacyl-CoA dehydrogenase / enoyl-CoA hydratase / 3-hydroxybutyryl-CoA epimerase: fadB_1, fadJ.
- Glutaryl-CoA => Crotonoyl-CoA. Glutaryl-CoA + FAD <=> FADH2 + Crotonoyl-CoA + CO2 (R02487, EC 1.3.8.6). Catalysed by glutaryl-CoA dehydrogenase: NCTC11293_06181.
- Primary alcohol <=> Aldehyde. Primary alcohol + NAD+ <=> Aldehyde + NADH + H+ (R00623, EC 1.1.1.1). Catalysed by alcohol dehydrogenase: NCTC11293_05233; S-(hydroxymethyl)glutathione dehydrogenase / alcohol dehydrogenase: frmA (NCTC11293_02548), NCTC11293_03482, flhA (NCTC11293_04167); alcohol dehydrogenase, propanol-preferring: adh_1 (NCTC11293_03764), adh_2 (NCTC11293_04006), adhT_2 (NCTC11293_05815).
- Aldehyde <=> Fatty acid. Aldehyde + NAD+ + H2O <=> Fatty acid + NADH + H+ (R00631, EC 1.2.1.3). Catalysed by aldehyde dehydrogenase (NAD+): NCTC11293_00527, NCTC11293_04149, NCTC11293_06310.
- Fatty acid => omega-Hydroxy fatty acid. Fatty acid + Oxygen + 2 Reduced rubredoxin + 2 H+ <=> omega-Hydroxy fatty acid + 2 Oxidized rubredoxin + H2O (R01347, EC 1.14.15.3). Catalysed by alkane 1-monooxygenase: alkB (NCTC11293_03692), alkB1_1 (NCTC11293_05918), alkB1_2 (NCTC11293_05922).
- Oxidized rubredoxin => Reduced rubredoxin. 2 Reduced rubredoxin + NAD+ + H+ <=> 2 Oxidized rubredoxin + NADH (R02000, EC 1.18.1.3). Catalysed by 3-phenylpropionate/trans-cinnamate dioxygenase ferredoxin reductase component: andAa (NCTC11293_02304), bedA (NCTC11293_03695), camA (NCTC11293_04710).
- Reduced rubredoxin + Alkane => Primary alcohol + Oxidized rubredoxin. Alkane + 2 Reduced rubredoxin + Oxygen + 2 H+ <=> 2 Oxidized rubredoxin + Primary alcohol + H2O (R02281, EC 1.14.15.3). Catalysed by alkane 1-monooxygenase: alkB, alkB1_1, alkB1_2.

Name of this pathway: Fatty acid degradation - Nocardia asteroides
KEGG pathway nad00071
Class: Metabolism > Lipid metabolism

Modules complete in this genome:
- beta-Oxidation, acyl-CoA synthesis (M00086)
- beta-Oxidation (M00087)
